One subsystem of AGORA2 Collinsella aerofaciens ERR1203940, a genome-scale metabolic model of Collinsella aerofaciens ERR1203940, version 2.01: 5 reactions and 10 genes.

- D-Glutamate <=> L-glutamate in the cytosol. glutamate racemase (EC 5.1.1.3), encoded by ERR1203940.contigs.RAST.CDS.1522.
- ATP + L-glutamate + Ammonium => ADP + L-glutamine + H+ + phosphate in the cytosol. Glutamine Synthetase (EC 6.3.1.2), encoded by ERR1203940.contigs.RAST.CDS.989 or ERR1203940.contigs.RAST.CDS.1796.
- L-glutamine + H2O => L-glutamate + Ammonium in the cytosol. glutaminase (EC 1.4.1.13, 1.4.7.1, 3.5.1.2, 3.5.1.38, 4.3.3.6, 6.3.4.2, 6.3.5.2, 6.3.5.4, 6.3.5.5), encoded by ERR1203940.contigs.RAST.CDS.699.
- L-glutamate + H2O + NADP+ <=> 2-Oxoglutarate + H+ + NADPH + Ammonium in the cytosol. glutamate dehydrogenase (NADP) (EC 1.4.1.4), encoded by ERR1203940.contigs.RAST.CDS.954.
- 2 L-glutamate + NADP+ <=> 2-Oxoglutarate + L-glutamine + H+ + NADPH in the cytosol. L-Glutamate:NADP+ oxidoreductase (transaminating) (EC 1.4.1.13), encoded by ERR1203940.contigs.RAST.CDS.406 and (ERR1203940.contigs.RAST.CDS.1427 or ERR1203940.contigs.RAST.CDS.407 or ERR1203940.contigs.RAST.CDS.441 or ERR1203940.contigs.RAST.CDS.1775).

Genes: ERR1203940.contigs.RAST.CDS.989, ERR1203940.contigs.RAST.CDS.1796, ERR1203940.contigs.RAST.CDS.954, ERR1203940.contigs.RAST.CDS.699, ERR1203940.contigs.RAST.CDS.406, ERR1203940.contigs.RAST.CDS.1427, ERR1203940.contigs.RAST.CDS.407, ERR1203940.contigs.RAST.CDS.441, ERR1203940.contigs.RAST.CDS.1775, ERR1203940.contigs.RAST.CDS.1522

Subsystem: Glutamate metabolism